Organism: Neisseria subflava NJ9703
Category: Metabolite Pathway / Metabolic
Propagated by homology from SMP0000984

Summary:
Threhalose biosynthesis begins with an Alpha-D-glucose-1-phosphate interacting with an ATP through a glucose-1-phosphate adenylyltransferase resulting in the release of a pyrophosphate and an ADP-glucose. The latter compound interacts in a reversible reaction with an amylose through a glycogen synthase resulting in the release of an ADP and an amylose. Amylose then interacts in a reversible reaction with 1,4-α-glucan branching enzyme resulting in a glycogen Glycogen can also be produced by a reversible reaction with Amylose through a maltodextrin phosphorylase, releasing a phosphate and a glycogen. Glycogen is then transformed into trehalose through a glycogen debranching enzyme. Alpha Alpha Trehalose can be degraded by reacting with with a water molecule through a cytoplasmic trehalase resulting in the release of a Beta-D-glucose and an Alpha-D-glucose.phosphorylated resulting in a Beta-D-glucose 6-phosphate. This compound is phosphorylated and can then join glycolysis Alpha Alpha Trehalose can be degraded in the periplasmic space by reacting with with a water molecule through a periplasmic trehalase resulting in the release of a Beta-D-glucose and an Alpha-D-glucose. The beta-D-glucose can be transported into the cytosol through a PTS permease where it is phosphorylated resulting in a Beta-D-glucose 6-phosphate. This compound can then join glycolysis

Genes in the diagram:
NEISUBOT_03034, NEISUBOT_03137, glgB, NEISUBOT_05307, glk, glgX, NEISUBOT_03681, rfbA

Compounds and other labels in the diagram:
Adenosine diphosphate; Adenosine triphosphate; ADP-glucose; Amylose; Glycogen; Hydrogen Ion; Phosphate; Pyrophosphate; Water; α,α-trehalose; α-D-Glucose; α-D-glucose-1-phosphate; β-D-Glucose; β-D-Glucose 6-phosphate

Reactions among these elements:
1. α-D-Glucose <=> β-D-Glucose

Pathway: Secondary Metabolites: Trehalose Biosynthesis and Metabolism (SMP0448308)